MapMan bin: Photosynthesis > photophosphorylation > photosystem II > assembly > assembly factor (LTO1)
Species: Musa acuminata
Database: MapMan bin assignment (PLAZA 5.0)
Identifier: 1.1.1.3.18
Parent bin: Photosynthesis > photophosphorylation > photosystem II > assembly

Genes assigned to this bin (1):
- Ma04_g22480
